Organism: Lepidothrix coronata. Proteins placed by automatic annotation (unreviewed entries).

Sub-pathway: AMP from 3',5'-cyclic AMP
Step 1 of 1: 3',5'-cyclic-AMP phosphodiesterase (EC 3.1.4.53). Genes: PDE4B (A0A6J0GBH4), PDE8B (A0A6J0GP12), LOC108495468 (A0A6J0GXD4), PDE4C (A0A6J0J6F9)
  3',5'-cyclic AMP + H2O = AMP + H(+) [RHEA:25277]

Not placed at a step:
Other members. Genes: PDE8A (A0A6J0GA67)

Pathway: 3',5'-cyclic AMP degradation (purine metabolism) in Lepidothrix coronata.
